Organism: Chlorobaculum limnaeum. Proteins placed by automatic annotation (unreviewed entries).

Sub-pathway: thiamine phosphate from 4-amino-2-methyl-5-diphosphomethylpyrimidine and 4-methyl-5-(2-phosphoethyl)-thiazole
Step 1 of 1: thiamine phosphate synthase (EC 2.5.1.3). Genes: thiE (BIU88_05205, A0A1D8D263)
  4-methyl-5-(2-phosphooxyethyl)-thiazole + 4-amino-2-methyl-5-(diphosphooxymethyl)pyrimidine + H(+) = thiamine phosphate + diphosphate [RHEA:22328]
  2-[(2R,5Z)-2-carboxy-4-methylthiazol-5(2H)-ylidene]ethyl phosphate + 4-amino-2-methyl-5-(diphosphooxymethyl)pyrimidine + 2 H(+) = thiamine phosphate + CO2 + diphosphate [RHEA:47844]
  2-(2-carboxy-4-methylthiazol-5-yl)ethyl phosphate + 4-amino-2-methyl-5-(diphosphooxymethyl)pyrimidine + 2 H(+) = thiamine phosphate + CO2 + diphosphate [RHEA:47848]

Sub-pathway: thiamine diphosphate from thiamine phosphate
Step 1 of 1: thiamine-phosphate kinase (EC 2.7.4.16). Genes: thiL (BIU88_00790, A0A1D8CYC4)
  thiamine phosphate + ATP = thiamine diphosphate + ADP [RHEA:15913]

Not placed at a step:
Member: phosphomethylpyrimidine synthase (EC 4.1.99.17). Genes: thiC (BIU88_03485, A0A1D8D4S1)
  5-amino-1-(5-phospho-beta-D-ribosyl)imidazole + S-adenosyl-L-methionine = 4-amino-2-methyl-5-(phosphooxymethyl)pyrimidine + CO + 5'-deoxyadenosine + formate + L-methionine + 3 H(+) [RHEA:24840]
Member: thiazole synthase (EC 2.8.1.10). Genes: thiG (BIU88_07655, A0A1D8D301)
  [ThiS sulfur-carrier protein]-C-terminal-Gly-aminoethanethioate + 2-iminoacetate + 1-deoxy-D-xylulose 5-phosphate = [ThiS sulfur-carrier protein]-C-terminal Gly-Gly + 2-[(2R,5Z)-2-carboxy-4-methylthiazol-5(2H)-ylidene]ethyl phosphate + 2 H2O + H(+) [RHEA:26297]

Pathway: thiamine diphosphate biosynthesis (cofactor biosynthesis) in Chlorobaculum limnaeum.
